Organism: Meloidogyne hapla. Proteins placed by automatic annotation (unreviewed entries).

Sub-pathway: dUMP from dCTP (dUTP route)
Step 2 of 2: dUTP diphosphatase (EC 3.6.1.23). Genes: A0A1I8B8M9, A0A1I8BA63
  dUTP + H2O = dUMP + diphosphate + H(+) [RHEA:10248]

Pathway: dUMP biosynthesis (pyrimidine metabolism) in Meloidogyne hapla.
